5-phospho-alpha-D-ribose 1-diphosphate biosynthesis in Amycolatopsis echigonensis

Class: Metabolic intermediate biosynthesis. Proteins placed by automatic annotation (unreviewed entries).

Sub-pathway: 5-phospho-alpha-D-ribose 1-diphosphate from D-ribose 5-phosphate (route I)
Step 1 of 1: ribose-phosphate diphosphokinase (EC 2.7.6.1). Genes: prs (ATK30_5028, A0A2N3WJX6)
  D-ribose 5-phosphate + ATP = 5-phospho-alpha-D-ribose 1-diphosphate + AMP + H(+) [RHEA:15609]
